Organism: Methylophaga nitratireducenticrescens. Proteins placed by automatic annotation (unreviewed entries).

Other members. Genes: Q7A_2621 (I1XLZ2)

Pathway: nitrate reduction (assimilation) (nitrogen metabolism) in Methylophaga nitratireducenticrescens.
